Protein biosynthesis > translation initiation > mRNA loading > eIF-iso4F unwinding complex > component eIF-iso4G
Vaccinium macrocarpon, MapMan bin assignment (PLAZA 5.0)

Identifier: 17.4.2.4.2
Parent bin: Protein biosynthesis > translation initiation > mRNA loading > eIF-iso4F unwinding complex

Genes assigned to this bin (2):
- vmacro18494
- vmacro06061
